# Aminoacyl-tRNA biosynthesis - Halalkaliarchaeum sp. AArc-CO
KEGG pathway haaa00970
Organism: Halalkaliarchaeum sp. AArc-CO (Prokaryotes > Archaea > Methanobacteriota > Halalkaliarchaeum)
Genes are placed on KEGG's reference pathway by orthology. The organism may not use every step.
Class: Genetic Information Processing > Translation

## Reactions
  L-Tyrosine => L-Tyrosyl-tRNA(Tyr). ATP + L-Tyrosine + tRNA(Tyr) <=> AMP + Diphosphate + L-Tyrosyl-tRNA(Tyr) (R02918, EC 6.1.1.1). Catalysed by tyrosyl-tRNA synthetase: tyrS (AArcCO_0175).
  L-Alanine => L-Alanyl-tRNA. ATP + L-Alanine + tRNA(Ala) <=> AMP + Diphosphate + L-Alanyl-tRNA (R03038, EC 6.1.1.7). Catalysed by alanyl-tRNA synthetase: alaS (AArcCO_2367), alaS2 (AArcCO_2582).
  L-Arginine => L-Arginyl-tRNA(Arg). ATP + L-Arginine + tRNA(Arg) <=> AMP + Diphosphate + L-Arginyl-tRNA(Arg) (R03646, EC 6.1.1.19). Catalysed by arginyl-tRNA synthetase: argS (AArcCO_0123).
  L-Aspartate => L-Aspartyl-tRNA(Asn). ATP + L-Aspartate + tRNA(Asn) <=> AMP + Diphosphate + L-Aspartyl-tRNA(Asn) (R03647, EC 6.1.1.23). Catalysed by nondiscriminating aspartyl-tRNA synthetase: asnS (AArcCO_0454).
  L-Asparaginyl-tRNA(Asn) => L-Aspartyl-tRNA(Asn). L-Asparaginyl-tRNA(Asn) + L-Glutamate + Orthophosphate + ADP <=> L-Aspartyl-tRNA(Asn) + L-Glutamine + ATP + H2O (R04212, EC 6.3.5.6). Catalysed by aspartyl-tRNA(Asn)/glutamyl-tRNA(Gln) amidotransferase subunit A: gatA (AArcCO_1149); aspartyl-tRNA(Asn)/glutamyl-tRNA(Gln) amidotransferase subunit B: gatB (AArcCO_1495); aspartyl-tRNA(Asn)/glutamyl-tRNA(Gln) amidotransferase subunit C: gatC (AArcCO_1148).
  L-Cysteine => L-Cysteinyl-tRNA(Cys). ATP + L-Cysteine + tRNA(Cys) <=> AMP + Diphosphate + L-Cysteinyl-tRNA(Cys) (R03650, EC 6.1.1.16). Catalysed by cysteinyl-tRNA synthetase: cysS (AArcCO_2147).
  Glutaminyl-tRNA => L-Glutamyl-tRNA(Gln). Glutaminyl-tRNA + L-Glutamate + Orthophosphate + ADP <=> L-Glutamyl-tRNA(Gln) + L-Glutamine + ATP + H2O (R03905, EC 6.3.5.7). Catalysed by aspartyl-tRNA(Asn)/glutamyl-tRNA(Gln) amidotransferase subunit A: gatA; aspartyl-tRNA(Asn)/glutamyl-tRNA(Gln) amidotransferase subunit B: gatB; aspartyl-tRNA(Asn)/glutamyl-tRNA(Gln) amidotransferase subunit C: gatC; glutamyl-tRNA(Gln) amidotransferase subunit E: gatE (AArcCO_1641); glutamyl-tRNA(Gln) amidotransferase subunit D: ansB (AArcCO_1302).
  Glycine => Glycyl-tRNA(Gly). ATP + Glycine + tRNA(Gly) <=> AMP + Diphosphate + Glycyl-tRNA(Gly) (R03654, EC 6.1.1.14). Catalysed by glycyl-tRNA synthetase: grs1 (AArcCO_3053).
  L-Histidine => L-Histidyl-tRNA(His). ATP + L-Histidine + tRNA(His) <=> AMP + Diphosphate + L-Histidyl-tRNA(His) (R03655, EC 6.1.1.21). Catalysed by histidyl-tRNA synthetase: hisS (AArcCO_0563).
  L-Isoleucine => L-Isoleucyl-tRNA(Ile). ATP + L-Isoleucine + tRNA(Ile) <=> AMP + Diphosphate + L-Isoleucyl-tRNA(Ile) (R03656, EC 6.1.1.5). Catalysed by isoleucyl-tRNA synthetase: ileS (AArcCO_1132).
  L-Leucine => L-Leucyl-tRNA. ATP + L-Leucine + tRNA(Leu) <=> AMP + Diphosphate + L-Leucyl-tRNA (R03657, EC 6.1.1.4). Catalysed by leucyl-tRNA synthetase: valS (AArcCO_0223).
  L-Lysine => L-Lysyl-tRNA. ATP + L-Lysine + tRNA(Lys) <=> AMP + Diphosphate + L-Lysyl-tRNA (R03658, EC 6.1.1.6). Catalysed by lysyl-tRNA synthetase, class I: lysS (AArcCO_2936).
  L-Methionine => L-Methionyl-tRNA. ATP + L-Methionine + tRNA(Met) <=> AMP + Diphosphate + L-Methionyl-tRNA (R03659, EC 6.1.1.10). Catalysed by methionyl-tRNA synthetase: metG (AArcCO_2000).
  L-Phenylalanine => L-Phenylalanyl-tRNA(Phe). ATP + L-Phenylalanine + tRNA(Phe) <=> AMP + Diphosphate + L-Phenylalanyl-tRNA(Phe) (R03660, EC 6.1.1.20). Catalysed by phenylalanyl-tRNA synthetase alpha chain: pheS (AArcCO_0558); phenylalanyl-tRNA synthetase beta chain: pheT (AArcCO_0557).
  L-Proline => L-Prolyl-tRNA(Pro). ATP + L-Proline + tRNA(Pro) <=> AMP + Diphosphate + L-Prolyl-tRNA(Pro) (R03661, EC 6.1.1.15). Catalysed by prolyl-tRNA synthetase: proS (AArcCO_0644).
  L-Serine => L-Seryl-tRNA(Ser). ATP + L-Serine + tRNA(Ser) <=> AMP + Diphosphate + L-Seryl-tRNA(Ser) (R03662, EC 6.1.1.11). Catalysed by seryl-tRNA synthetase: serS (AArcCO_2133).
  L-Threonine => L-Threonyl-tRNA(Thr). ATP + L-Threonine + tRNA(Thr) <=> AMP + Diphosphate + L-Threonyl-tRNA(Thr) (R03663, EC 6.1.1.3). Catalysed by threonyl-tRNA synthetase: thrS (AArcCO_2929).
  L-Tryptophan => L-Tryptophanyl-tRNA(Trp). ATP + L-Tryptophan + tRNA(Trp) <=> AMP + Diphosphate + L-Tryptophanyl-tRNA(Trp) (R03664, EC 6.1.1.2). Catalysed by tryptophanyl-tRNA synthetase: trpS (AArcCO_2164).
  L-Valine => L-Valyl-tRNA(Val). ATP + L-Valine + tRNA(Val) <=> AMP + Diphosphate + L-Valyl-tRNA(Val) (R03665, EC 6.1.1.9). Catalysed by valyl-tRNA synthetase: valS2 (AArcCO_2666).
  L-Aspartate => L-Aspartyl-tRNA(Asp). tRNA(Asp) + L-Aspartate + ATP <=> L-Aspartyl-tRNA(Asp) + Diphosphate + AMP (R05577, EC 6.1.1.23). Catalysed by nondiscriminating aspartyl-tRNA synthetase: asnS.
  L-Glutamate => L-Glutamyl-tRNA(Glu). tRNA(Glu) + L-Glutamate + ATP <=> L-Glutamyl-tRNA(Glu) + Diphosphate + AMP (R05578, EC 6.1.1.17). Catalysed by glutamyl-tRNA synthetase: glnS (AArcCO_1485).
  L-Serine => L-Seryl-tRNA(Sec). ATP + L-Serine + tRNA(Sec) <=> AMP + Diphosphate + L-Seryl-tRNA(Sec) (R08218, EC 6.1.1.11). Catalysed by seryl-tRNA synthetase: serS.

## Other genes on the map
  AArcCO_1041: tRNA-Ala [K14218]
  AArcCO_1413: tRNA-Ala [K14218]
  AArcCO_2525: tRNA-Ala [K14218]
  AArcCO_2661: tRNA-Ala [K14218]
  AArcCO_0162: tRNA-Arg [K14219]
  AArcCO_0701: tRNA-Arg [K14219]
  AArcCO_1371: tRNA-Arg [K14219]
  AArcCO_1889: tRNA-Arg [K14219]
  AArcCO_2510: tRNA-Arg [K14219]
  AArcCO_2914: tRNA-Asn [K14220]
  AArcCO_0148: tRNA-Asp [K14221]
  AArcCO_0299: tRNA-Cys [K14222]
  AArcCO_2832: tRNA-Gln [K14223]
  AArcCO_2877: tRNA-Gln [K14223]
  AArcCO_0744: tRNA-Glu [K14224]
  AArcCO_1467: tRNA-Glu [K14224]
  AArcCO_0822: tRNA-Gly [K14225]
  AArcCO_2466: tRNA-Gly [K14225]
  AArcCO_2579: tRNA-Gly [K14225]
  AArcCO_3037: tRNA-His [K14226]
  AArcCO_0622: tRNA-Ile [K14227]
  AArcCO_0886: tRNA-Leu [K14228]
  AArcCO_1037: tRNA-Leu [K14228]
  AArcCO_1158: tRNA-Leu [K14228]
  AArcCO_1168: tRNA-Leu [K14228]
  AArcCO_1592: tRNA-Leu [K14228]
  AArcCO_1918: tRNA-Lys [K14229]
  AArcCO_2493: tRNA-Lys [K14229]
  AArcCO_0478: tRNA-Met [K14230]
  AArcCO_2303: tRNA-iMet [K14230]
  AArcCO_2915: tRNA-Ile [K14230]
  AArcCO_2495: tRNA-Phe [K14231]
  AArcCO_0248: tRNA-Pro [K14232]
  AArcCO_1595: tRNA-Pro [K14232]
  AArcCO_2896: tRNA-Pro [K14232]
  AArcCO_0263: tRNA-Ser [K14233]
  AArcCO_1163: tRNA-Ser [K14233]
  AArcCO_2142: tRNA-Ser [K14233]
  AArcCO_2300: tRNA-Ser [K14233]
  AArcCO_0826: tRNA-Thr [K14234]
  AArcCO_1309: tRNA-Thr [K14234]
  AArcCO_2155: tRNA-Thr [K14234]
  AArcCO_0446: tRNA-Trp [K14235]
  AArcCO_1356: tRNA-Tyr [K14236]
  AArcCO_0588: tRNA-Val [K14237]
  AArcCO_2353: tRNA-Val [K14237]
  AArcCO_2592: tRNA-Val [K14237]
